Glutathione metabolism in Candidatus Campylobacter infans
Subsystem of 2561898.4 (emmamglass/ProbioticsAndWomensHealth), a genome-scale metabolic model of Candidatus Campylobacter infans. It holds 5 reactions and 4 genes.
The model file names no subsystems; reactions are grouped by the subsystem or pathway that their identifiers have in BiGG, VMH, KEGG or MetaCyc, so a group may be only a fragment of its pathway.
Identifiers like clx:CLAN_0935 are KEGG genes, often of other species, which seem to stand in for this genome's matching genes.

1. Cytosol Aminopeptidase, EC 3.4.11.1, 3.4.11.2, 3.4.11.23
   R-S-Cysteinylglycine + H2O <=> Glycine + R-S-Alanine  (cytosol)
   Genes: clx:CLAN_0935 or chyo:CHH_0683

2. L-cysteinylglycine dipeptidase, EC 3.4.11.1, 3.4.11.2, 3.4.11.23
   Cys-Gly + H2O <=> L-Cysteine + Glycine  (cytosol)
   Genes: clx:CLAN_0935 or chyo:CHH_0683

3. Isocitrate Dehydrogenase (Nadp+), EC 1.1.1.42
   NADP + Isocitrate => NADPH + CO2 + 2-Oxoglutarate  (cytosol)
   Genes: caj:CIG1485E_0884

4. gamma-L-Glutamyl-L-cysteinyl-glycine:spermidine ligase (ADP-forming), EC 6.3.1.8, 6.3.1.9
   ATP + GSH + Spermidine => Glutathionylspermidine + ADP + Phosphate + H+  (cytosol)
   Genes: zal:AZF00_15680

5. gamma-L-Glutamyl-L-cysteinyl-glycine:spermidine amidase, EC 3.5.1.-, 3.5.1.78
   H2O + Glutathionylspermidine <=> GSH + Spermidine  (cytosol)
   Genes: zal:AZF00_15680

Genes: clx:CLAN_0935, chyo:CHH_0683, zal:AZF00_15680, caj:CIG1485E_0884